Tp57577_TGAC_v2_gene23500 targets
Trifolium pratense, PlantRegMap

Method: promoter motif matches that lie in conserved elements or pass the FunTFBS conservation filter

Targets with a functional binding site (FunTFBS) (24):
Tp57577_TGAC_v2_gene10133, Tp57577_TGAC_v2_gene10305, Tp57577_TGAC_v2_gene10312, Tp57577_TGAC_v2_gene12727, Tp57577_TGAC_v2_gene15280, Tp57577_TGAC_v2_gene17167, Tp57577_TGAC_v2_gene22875, Tp57577_TGAC_v2_gene23074, Tp57577_TGAC_v2_gene30044, Tp57577_TGAC_v2_gene3251, Tp57577_TGAC_v2_gene33111, Tp57577_TGAC_v2_gene33927, Tp57577_TGAC_v2_gene34280, Tp57577_TGAC_v2_gene34758, Tp57577_TGAC_v2_gene34868, Tp57577_TGAC_v2_gene36552, Tp57577_TGAC_v2_gene37126, Tp57577_TGAC_v2_gene38197, Tp57577_TGAC_v2_gene38429, Tp57577_TGAC_v2_gene38613, Tp57577_TGAC_v2_gene38790, Tp57577_TGAC_v2_gene7639, Tp57577_TGAC_v2_gene9159, Tp57577_TGAC_v2_gene9335

Targets with a motif in a conserved element (96):
Tp57577_TGAC_v2_gene10599, Tp57577_TGAC_v2_gene12453, Tp57577_TGAC_v2_gene12746, Tp57577_TGAC_v2_gene13317, Tp57577_TGAC_v2_gene13585, Tp57577_TGAC_v2_gene1362, Tp57577_TGAC_v2_gene13895, Tp57577_TGAC_v2_gene14226, Tp57577_TGAC_v2_gene14337, Tp57577_TGAC_v2_gene14587, Tp57577_TGAC_v2_gene14602, Tp57577_TGAC_v2_gene15070, Tp57577_TGAC_v2_gene15561, Tp57577_TGAC_v2_gene15718, Tp57577_TGAC_v2_gene16018, Tp57577_TGAC_v2_gene16470, Tp57577_TGAC_v2_gene16717, Tp57577_TGAC_v2_gene16833, Tp57577_TGAC_v2_gene16936, Tp57577_TGAC_v2_gene17419, Tp57577_TGAC_v2_gene19473, Tp57577_TGAC_v2_gene20099, Tp57577_TGAC_v2_gene2076, Tp57577_TGAC_v2_gene2099, Tp57577_TGAC_v2_gene21009,
Tp57577_TGAC_v2_gene21063, Tp57577_TGAC_v2_gene21189, Tp57577_TGAC_v2_gene21301, Tp57577_TGAC_v2_gene2448, Tp57577_TGAC_v2_gene24821, Tp57577_TGAC_v2_gene25878, Tp57577_TGAC_v2_gene25937, Tp57577_TGAC_v2_gene26336, Tp57577_TGAC_v2_gene26514, Tp57577_TGAC_v2_gene26895, Tp57577_TGAC_v2_gene27014, Tp57577_TGAC_v2_gene27015, Tp57577_TGAC_v2_gene27276, Tp57577_TGAC_v2_gene27732, Tp57577_TGAC_v2_gene29660, Tp57577_TGAC_v2_gene2967, Tp57577_TGAC_v2_gene29905, Tp57577_TGAC_v2_gene30005, Tp57577_TGAC_v2_gene3024, Tp57577_TGAC_v2_gene30648, Tp57577_TGAC_v2_gene31707, Tp57577_TGAC_v2_gene31863, Tp57577_TGAC_v2_gene31969, Tp57577_TGAC_v2_gene3224, Tp57577_TGAC_v2_gene32656,
Tp57577_TGAC_v2_gene32746, Tp57577_TGAC_v2_gene32772, Tp57577_TGAC_v2_gene32839, Tp57577_TGAC_v2_gene3314, Tp57577_TGAC_v2_gene33157, Tp57577_TGAC_v2_gene33419, Tp57577_TGAC_v2_gene33588, Tp57577_TGAC_v2_gene33641, Tp57577_TGAC_v2_gene3466, Tp57577_TGAC_v2_gene36760, Tp57577_TGAC_v2_gene37234, Tp57577_TGAC_v2_gene37330, Tp57577_TGAC_v2_gene37600, Tp57577_TGAC_v2_gene37843, Tp57577_TGAC_v2_gene37987, Tp57577_TGAC_v2_gene38422, Tp57577_TGAC_v2_gene3849, Tp57577_TGAC_v2_gene38586, Tp57577_TGAC_v2_gene38641, Tp57577_TGAC_v2_gene38855, Tp57577_TGAC_v2_gene38977, Tp57577_TGAC_v2_gene39209, Tp57577_TGAC_v2_gene40335, Tp57577_TGAC_v2_gene40340, Tp57577_TGAC_v2_gene4090,
Tp57577_TGAC_v2_gene4323, Tp57577_TGAC_v2_gene4456, Tp57577_TGAC_v2_gene4504, Tp57577_TGAC_v2_gene4861, Tp57577_TGAC_v2_gene4877, Tp57577_TGAC_v2_gene5294, Tp57577_TGAC_v2_gene5460, Tp57577_TGAC_v2_gene5877, Tp57577_TGAC_v2_gene5896, Tp57577_TGAC_v2_gene6607, Tp57577_TGAC_v2_gene679, Tp57577_TGAC_v2_gene6934, Tp57577_TGAC_v2_gene7015, Tp57577_TGAC_v2_gene7550, Tp57577_TGAC_v2_gene7954, Tp57577_TGAC_v2_gene8415, Tp57577_TGAC_v2_gene8907, Tp57577_TGAC_v2_gene9506, Tp57577_TGAC_v2_gene9637, Tp57577_TGAC_v2_gene9845, Tp57577_TGAC_v2_gene9996
